Vibrio-natriegens-ATCC_14048-M9 (27410/27410-group-assigment-12): Cell Envelope Biosynthesis
Organism: Vibrio natriegens NBRC 15636 = ATCC 14048 = DSM 759
122 reactions and 49 genes.
The model file names no subsystems; reactions are grouped by the subsystem or pathway that their identifiers have in BiGG, VMH, KEGG or MetaCyc, so a group may be only a fragment of its pathway.

- Acetoacetyl-ACP + H+ + NADPH <-> (3R)-3-Hydroxyacyl-[acyl-carrier protein] + NADP+ in the cytosol. 3-oxoacyl-[acyl-carrier-protein] reductase (n-C4:0) (EC 1.1.1.100), encoded by WP_014233979.1 or WP_020333736.1 or WP_020334192.1 or WP_024372813.1.
- (3R)-3-Hydroxyacyl-[acyl-carrier protein] -> But-2-enoyl-[acyl-carrier protein] + H2O in the cytosol. 3-hydroxyacyl-[acyl-carrier-protein] dehydratase (n-C4:0) (EC 4.2.1.58), encoded by WP_014231880.1 or WP_014232754.1.
- But-2-enoyl-[acyl-carrier protein] + H+ + NADH -> Butyryl-ACP (n-C4:0ACP) + NAD+ in the cytosol. Enoyl-[acyl-carrier-protein] reductase (NADH) (n-C4:0) (EC 2.3.1.-), encoded by WP_020333770.1.
- Butyryl-ACP (n-C4:0ACP) + H+ + Malonyl-[acyl-carrier protein] -> 3-Oxohexanoyl-[acyl-carrier protein] + Acyl carrier protein + CO2 in the cytosol. 3-oxoacyl-[acyl-carrier-protein] synthase (n-C6:0) (EC 2.3.1.86), encoded by WP_014232490.1 or WP_014232616.1 or WP_020334842.1.
- 3-Oxohexanoyl-[acyl-carrier protein] + H+ + NADPH <-> (R)-3-Hydroxyhexanoyl-[acyl-carrier protein] + NADP+ in the cytosol. 3-oxoacyl-[acyl-carrier-protein] reductase (n-C6:0) (EC 2.3.1.86), encoded by WP_014233979.1 or WP_020333736.1 or WP_020334192.1 or WP_024372813.1.
- (R)-3-Hydroxyhexanoyl-[acyl-carrier protein] -> H2O + Trans-Hex-2-enoyl-[acyl-carrier protein] in the cytosol. 3-hydroxyacyl-[acyl-carrier-protein] dehydratase (n-C6:0) (EC 4.2.1.59), encoded by WP_014231880.1 or WP_014232754.1.
- H+ + NADH + Trans-Hex-2-enoyl-[acyl-carrier protein] -> Hexanoyl-ACP (n-C6:0ACP) + NAD+ in the cytosol. Enoyl-[acyl-carrier-protein] reductase (NADH) (n-C6:0) (EC 2.3.1.-), encoded by WP_020333770.1.
- H+ + Hexanoyl-ACP (n-C6:0ACP) + Malonyl-[acyl-carrier protein] -> 3-Oxooctanoyl-[acyl-carrier protein] + Acyl carrier protein + CO2 in the cytosol. 3-oxoacyl-[acyl-carrier-protein] synthase (n-C8:0) (EC 2.3.1.86), encoded by WP_014232490.1 or WP_014232616.1 or WP_020334842.1.
- 3-Oxooctanoyl-[acyl-carrier protein] + H+ + NADPH <-> (R)-3-Hydroxyoctanoyl-[acyl-carrier protein] + NADP+ in the cytosol. 3-oxoacyl-[acyl-carrier-protein] reductase (n-C8:0) (EC 2.3.1.86), encoded by WP_014233979.1 or WP_020333736.1 or WP_020334192.1 or WP_024372813.1.
- (R)-3-Hydroxyoctanoyl-[acyl-carrier protein] -> H2O + Trans-Oct-2-enoyl-[acyl-carrier protein] in the cytosol. 3-hydroxyacyl-[acyl-carrier-protein] dehydratase (n-C8:0) (EC 4.2.1.59), encoded by WP_014231880.1 or WP_014232754.1.
- H+ + NADH + Trans-Oct-2-enoyl-[acyl-carrier protein] -> NAD+ + Octanoyl-ACP (n-C8:0ACP) in the cytosol. Enoyl-[acyl-carrier-protein] reductase (NADH) (n-C8:0) (EC 2.3.1.-), encoded by WP_020333770.1.
- H+ + Malonyl-[acyl-carrier protein] + Octanoyl-ACP (n-C8:0ACP) -> 3-Oxodecanoyl-[acyl-carrier protein] + Acyl carrier protein + CO2 in the cytosol. 3-oxoacyl-[acyl-carrier-protein] synthase (n-C10:0) (EC 2.3.1.86), encoded by WP_014232490.1 or WP_014232616.1 or WP_020334842.1.
- 3-Oxodecanoyl-[acyl-carrier protein] + H+ + NADPH <-> (R)-3-Hydroxydecanoyl-[acyl-carrier protein] + NADP+ in the cytosol. 3-oxoacyl-[acyl-carrier-protein] reductase (n-C10:0) (EC 2.3.1.86), encoded by WP_014233979.1 or WP_020333736.1 or WP_020334192.1 or WP_024372813.1.
- (R)-3-Hydroxydecanoyl-[acyl-carrier protein] -> H2O + Trans-Dec-2-enoyl-[acyl-carrier protein] in the cytosol. 3-hydroxyacyl-[acyl-carrier-protein] dehydratase (n-C10:0) (EC 4.2.1.59), encoded by WP_014231880.1 or WP_014232754.1.
- H+ + NADH + Trans-Dec-2-enoyl-[acyl-carrier protein] -> Decanoyl-ACP (n-C10:0ACP) + NAD+ in the cytosol. Enoyl-[acyl-carrier-protein] reductase (NADH) (n-C10:0) (EC 2.3.1.-), encoded by WP_020333770.1.
- Decanoyl-ACP (n-C10:0ACP) + H+ + Malonyl-[acyl-carrier protein] -> 3-Oxododecanoyl-[acyl-carrier protein] + Acyl carrier protein + CO2 in the cytosol. 3-oxoacyl-[acyl-carrier-protein] synthase (n-C12:0) (EC 2.3.1.86), encoded by WP_014232490.1 or WP_014232616.1 or WP_020334842.1.
- 3-Oxododecanoyl-[acyl-carrier protein] + H+ + NADPH <-> (R)-3-Hydroxydodecanoyl-[acyl-carrier protein] + NADP+ in the cytosol. 3-oxoacyl-[acyl-carrier-protein] reductase (n-C12:0) (EC 2.3.1.86), encoded by WP_014233979.1 or WP_020333736.1 or WP_020334192.1 or WP_024372813.1.
- (R)-3-Hydroxydodecanoyl-[acyl-carrier protein] -> H2O + Trans-Dodec-2-enoyl-[acyl-carrier protein] in the cytosol. 3-hydroxyacyl-[acyl-carrier-protein] dehydratase (n-C12:0) (EC 4.2.1.59), encoded by WP_014231880.1 or WP_014232754.1.
- H+ + NADH + Trans-Dodec-2-enoyl-[acyl-carrier protein] -> Dodecanoyl-ACP (n-C12:0ACP) + NAD+ in the cytosol. Enoyl-[acyl-carrier-protein] reductase (NADH) (n-C12:0) (EC 2.3.1.-), encoded by WP_020333770.1.
- Dodecanoyl-ACP (n-C12:0ACP) + H+ + Malonyl-[acyl-carrier protein] -> 3-Oxotetradecanoyl-[acyl-carrier protein] + Acyl carrier protein + CO2 in the cytosol. 3-oxoacyl-[acyl-carrier-protein] synthase (n-C14:0) (EC 2.3.1.86), encoded by WP_014232490.1 or WP_014232616.1 or WP_020334842.1.
- 3-Oxotetradecanoyl-[acyl-carrier protein] + H+ + NADPH <-> (R)-3-Hydroxytetradecanoyl-[acyl-carrier protein] + NADP+ in the cytosol. 3-oxoacyl-[acyl-carrier-protein] reductase (n-C14:0) (EC 2.3.1.86), encoded by WP_014233979.1 or WP_020333736.1 or WP_020334192.1 or WP_024372813.1.
- (R)-3-Hydroxytetradecanoyl-[acyl-carrier protein] -> H2O + Trans-Tetradec-2-enoyl-[acyl-carrier protein] in the cytosol. 3-hydroxyacyl-[acyl-carrier-protein] dehydratase (n-C14:0) (EC 4.2.1.59), encoded by WP_014231880.1 or WP_014232754.1.
- H+ + NADH + Trans-Tetradec-2-enoyl-[acyl-carrier protein] -> Myristoyl-ACP (n-C14:0ACP) + NAD+ in the cytosol. Enoyl-[acyl-carrier-protein] reductase (NADH) (n-C14:0) (EC 2.3.1.-), encoded by WP_020333770.1.
- H+ + Malonyl-[acyl-carrier protein] + Myristoyl-ACP (n-C14:0ACP) -> 3-Oxohexadecanoyl-[acyl-carrier protein] + Acyl carrier protein + CO2 in the cytosol. 3-oxoacyl-[acyl-carrier-protein] synthase (n-C16:0) (EC 2.3.1.86), encoded by WP_014232490.1 or WP_014232616.1 or WP_020334842.1.
- 3-Oxohexadecanoyl-[acyl-carrier protein] + H+ + NADPH <-> R-3-hydroxypalmitoyl-[acyl-carrier protein] + NADP+ in the cytosol. 3-oxoacyl-[acyl-carrier-protein] reductase (n-C16:0) (EC 2.3.1.86), encoded by WP_014233979.1 or WP_020333736.1 or WP_020334192.1 or WP_024372813.1.
- R-3-hydroxypalmitoyl-[acyl-carrier protein] -> H2O + Trans-Hexadec-2-enoyl-[acyl-carrier protein] in the cytosol. 3-hydroxyacyl-[acyl-carrier-protein] dehydratase (n-C16:0) (EC 4.2.1.59), encoded by WP_014231880.1 or WP_014232754.1.
- H+ + NADH + Trans-Hexadec-2-enoyl-[acyl-carrier protein] -> NAD+ + Palmitoyl-ACP (n-C16:0ACP) in the cytosol. Enoyl-[acyl-carrier-protein] reductase (NADH) (n-C16:0) (EC 1.3.1.9), encoded by WP_020333770.1.
- H+ + Malonyl-[acyl-carrier protein] + Palmitoyl-ACP (n-C16:0ACP) -> 3-Oxooctadecanoyl-[acyl-carrier protein] + Acyl carrier protein + CO2 in the cytosol. 3-oxoacyl-[acyl-carrier-protein] synthase (n-C18:0) (EC 2.3.1.41), encoded by WP_014232490.1 or WP_014232616.1 or WP_020334842.1.
- 3-Oxooctadecanoyl-[acyl-carrier protein] + H+ + NADPH <-> (R)-3-Hydroxyoctadecanoyl-[acyl-carrier protein] + NADP+ in the cytosol. 3-oxoacyl-[acyl-carrier-protein] reductase (n-C18:0) (EC 1.1.1.100), encoded by WP_014233979.1 or WP_020333736.1 or WP_020334192.1 or WP_024372813.1.
- (R)-3-Hydroxyoctadecanoyl-[acyl-carrier protein] -> H2O + Trans-octadec-2-enoyl-[acyl-carrier protein] in the cytosol. 3-hydroxyacyl-[acyl-carrier-protein] dehydratase (n-C18:0) (EC 4.2.1.61), encoded by WP_014231880.1 or WP_014232754.1.
- H+ + NADH + Trans-octadec-2-enoyl-[acyl-carrier protein] -> NAD+ + Octadecanoyl-ACP (n-C18:0ACP) in the cytosol. Enoyl-[acyl-carrier-protein] reductase (NADH) (n-C18:0) (EC 1.3.1.9), encoded by WP_020333770.1.
- Acyl carrier protein + ATP + Tetradecanoate (n-C14:0) -> AMP + Myristoyl-ACP (n-C14:0ACP) + Diphosphate in the cytosol. Acyl-[acyl-carrier-protein] synthetase (n-C14:0) (EC 6.2.1.20), encoded by WP_004406112.1 or WP_020336159.1.
- H2O + Myristoyl-ACP (n-C14:0ACP) -> Acyl carrier protein + H+ + Tetradecanoate (n-C14:0) in the cytosol. Fatty-acyl-ACP hydrolase (EC 3.1.2.14), encoded by WP_020334919.1.
- Acyl carrier protein + ATP + Tetradecenoate (n-C14:1) -> AMP + Diphosphate + Cis-tetradec-7-enoyl-[acyl-carrier protein] (n-C14:1) in the cytosol. Acyl-[acyl-carrier-protein] synthetase  (n-C14:1) (EC 6.2.1.20), encoded by WP_004406112.1 or WP_020336159.1.
- H+ + Malonyl-[acyl-carrier protein] + Cis-tetradec-7-enoyl-[acyl-carrier protein] (n-C14:1) -> 3-oxo-cis-palm-9-eoyl-[acyl-carrier protein] + Acyl carrier protein + CO2 in the cytosol. 3-oxoacyl-[acyl-carrier-protein] synthase (n-C16:1) (EC 2.3.1.41), encoded by WP_014232616.1 or WP_020334842.1.
- 3-oxo-cis-palm-9-eoyl-[acyl-carrier protein] + H+ + NADPH -> (R)-3-hydroxy-cis-palm-9-eoyl-[acyl-carrier protein] + NADP+ in the cytosol. 3-oxoacyl-[acyl-carrier-protein] reductase (n-C16:1) (EC 1.1.1.100), encoded by WP_014233979.1 or WP_020333736.1 or WP_020334192.1 or WP_024372813.1.
- (R)-3-hydroxy-cis-palm-9-eoyl-[acyl-carrier protein] -> H2O + Trans-3-cis-9-palmitoleoyl-[acyl-carrier protein] in the cytosol. 3-hydroxyacyl-[acyl-carrier-protein] dehydratase (n-C16:1) (EC 4.2.1.61), encoded by WP_014231880.1 or WP_014232754.1.
- H+ + NADH + Trans-3-cis-9-palmitoleoyl-[acyl-carrier protein] -> Cis-hexadec-9-enoyl-[acyl-carrier protein] (n-C16:1) + NAD+ in the cytosol. Enoyl-[acyl-carrier-protein] reductase (NADH) (n-C16:1) (EC 1.3.1.9), encoded by WP_020333770.1.
- H+ + Cis-hexadec-9-enoyl-[acyl-carrier protein] (n-C16:1) + Malonyl-[acyl-carrier protein] -> 3-oxo-cis-vacc-11-enoyl-[acyl-carrier protein] + Acyl carrier protein + CO2 in the cytosol. 3-oxoacyl-[acyl-carrier-protein] synthase (n-C18:1) (EC 2.3.1.179), encoded by WP_014232490.1 or WP_014232616.1 or WP_020334842.1.
- 3-oxo-cis-vacc-11-enoyl-[acyl-carrier protein] + H+ + NADPH -> (R)-3-hydroxy-cis-vacc-11-enoyl-[acyl-carrier protein] + NADP+ in the cytosol. 3-oxoacyl-[acyl-carrier-protein] reductase (n-C18:1) (EC 1.1.1.100), encoded by WP_014233979.1 or WP_020333736.1 or WP_020334192.1 or WP_024372813.1.
- (R)-3-hydroxy-cis-vacc-11-enoyl-[acyl-carrier protein] -> H2O + Trans-3-cis-11-vacceoyl-[acyl-carrier protein] in the cytosol. 3-hydroxyacyl-[acyl-carrier-protein] dehydratase (n-C18:1) (EC 4.2.1.61), encoded by WP_014231880.1 or WP_014232754.1.
- H+ + NADH + Trans-3-cis-11-vacceoyl-[acyl-carrier protein] -> NAD+ + Cis-octadec-11-enoyl-[acyl-carrier protein] (n-C18:1) in the cytosol. Enoyl-[acyl-carrier-protein] reductase (NADH) (n-C18:1) (EC 1.3.1.9), encoded by WP_020333770.1.
- Acyl carrier protein + ATP + Hexadecanoate (n-C16:0) -> AMP + Palmitoyl-ACP (n-C16:0ACP) + Diphosphate in the cytosol. Acyl-[acyl-carrier-protein] synthetase  (n-C16:0) (EC 6.2.1.20), encoded by WP_004406112.1 or WP_020336159.1.
- H2O + Palmitoyl-ACP (n-C16:0ACP) -> Acyl carrier protein + H+ + Hexadecanoate (n-C16:0) in the cytosol. Fatty-acyl-ACP hydrolase (EC 3.1.2.14), encoded by WP_020334919.1.
- Acyl carrier protein + ATP + Hexadecenoate (n-C16:1) -> AMP + Cis-hexadec-9-enoyl-[acyl-carrier protein] (n-C16:1) + Diphosphate in the cytosol. Acyl-[acyl-carrier-protein] synthetase  (n-C16:1), encoded by WP_004406112.1 or WP_020336159.1.
- H2O + Cis-hexadec-9-enoyl-[acyl-carrier protein] (n-C16:1) -> Acyl carrier protein + H+ + Hexadecenoate (n-C16:1) in the cytosol. Fatty-acyl-ACP hydrolase (EC 3.1.2.14), encoded by WP_020334919.1.
- Acyl carrier protein + ATP + Octadecenoate (n-C18:1) -> AMP + Cis-octadec-11-enoyl-[acyl-carrier protein] (n-C18:1) + Diphosphate in the cytosol. Acyl-[acyl-carrier-protein] synthetase  (n-C18:1), encoded by WP_004406112.1 or WP_020336159.1.
- Acyl carrier protein + ATP + Octadecanoate (n-C18:0) -> AMP + Octadecanoyl-ACP (n-C18:0ACP) + Diphosphate in the cytosol. Acyl-[acyl-carrier-protein] synthetase  (n-C18:0) (EC 6.2.1.20), encoded by WP_004406112.1 or WP_020336159.1.
- Acyl carrier protein + ATP + Dodecanoate (n-C12:0) -> AMP + Dodecanoyl-ACP (n-C12:0ACP) + Diphosphate in the cytosol. Acyl-[acyl-carrier-protein] synthetase  (n-C12:0) (EC 6.2.1.), encoded by WP_004406112.1 or WP_020336159.1.
- Dodecanoyl-ACP (n-C12:0ACP) + H2O -> Acyl carrier protein + Dodecanoate (n-C12:0) + H+ in the cytosol. Fatty-acyl-ACP hydrolase (EC 3.1.2.21), encoded by WP_020334919.1.
- Acyl carrier protein + ATP + Decanoate (n-C10:0) -> AMP + Decanoyl-ACP (n-C10:0ACP) + Diphosphate in the cytosol. Acyl-[acyl-carrier-protein] synthetase  (n-C10:0) (EC 6.2.1.20), encoded by WP_004406112.1 or WP_020336159.1.
- Decanoyl-ACP (n-C10:0ACP) + H2O -> Acyl carrier protein + Decanoate (n-C10:0) + H+ in the cytosol. Fatty-acyl-ACP hydrolase (EC 3.1.2.21), encoded by WP_020334919.1.
- Acyl carrier protein + ATP + Octanoate (n-C8:0) -> AMP + Octanoyl-ACP (n-C8:0ACP) + Diphosphate in the cytosol. Acyl-[acyl-carrier-protein] synthetase  (n-C8:0) (EC 6.2.1.), encoded by WP_004406112.1 or WP_020336159.1.
- H2O + Octanoyl-ACP (n-C8:0ACP) -> Acyl carrier protein + H+ + Octanoate (n-C8:0) in the cytosol. Fatty-acyl-ACP hydrolase (EC 3.1.2.21), encoded by WP_020334919.1.
- H2O + Cis-tetradec-7-enoyl-[acyl-carrier protein] (n-C14:1) -> Acyl carrier protein + H+ + Tetradecenoate (n-C14:1) in the cytosol. Fatty-acyl-ACP hydrolase (EC 3.1.2.14), encoded by WP_020334919.1.
- Trans-Dec-2-enoyl-[acyl-carrier protein] <-> Cis-dec-3-enoyl-[acyl-carrier protein] (n-C10:1) in the cytosol. Trans-2-decenoyl-ACP isomerase, encoded by WP_014231880.1.
- Cis-dec-3-enoyl-[acyl-carrier protein] (n-C10:1) + H+ + Malonyl-[acyl-carrier protein] -> 3-oxo-cis-dodec-5-enoyl-[acyl-carrier protein] + Acyl carrier protein + CO2 in the cytosol. 3-oxoacyl-[acyl-carrier-protein] synthase (n-C12:1) (EC 2.3.1.41), encoded by WP_014232616.1 or WP_020334842.1.
- 3-oxo-cis-dodec-5-enoyl-[acyl-carrier protein] + H+ + NADPH -> (R)-3-hydroxy-cis-dodec-5-enoyl-[acyl-carrier protein] + NADP+ in the cytosol. 3-oxoacyl-[acyl-carrier-protein] reductase (n-C12:1) (EC 1.1.1.100), encoded by WP_014233979.1 or WP_020333736.1 or WP_020334192.1 or WP_024372813.1.
- (R)-3-hydroxy-cis-dodec-5-enoyl-[acyl-carrier protein] -> H2O + Trans-3-cis-5-dodecenoyl-[acyl-carrier protein] in the cytosol. 3-hydroxyacyl-[acyl-carrier-protein] dehydratase (n-C12:1) (EC 4.2.1.61), encoded by WP_014231880.1 or WP_014232754.1.
- H+ + NADH + Trans-3-cis-5-dodecenoyl-[acyl-carrier protein] -> Cis-dodec-5-enoyl-[acyl-carrier protein] (n-C12:1) + NAD+ in the cytosol. Enoyl-[acyl-carrier-protein] reductase (NADH) (n-C12:1) (EC 1.3.1.9), encoded by WP_020333770.1.
- Cis-dodec-5-enoyl-[acyl-carrier protein] (n-C12:1) + H+ + Malonyl-[acyl-carrier protein] -> 3-oxo-cis-myristol-7-eoyl-[acyl-carrier protein] + Acyl carrier protein + CO2 in the cytosol. 3-oxoacyl-[acyl-carrier-protein] synthase (n-C14:1) (EC 2.3.1.41), encoded by WP_014232616.1 or WP_020334842.1.
- 3-oxo-cis-myristol-7-eoyl-[acyl-carrier protein] + H+ + NADPH -> (R)-3-hydroxy-cis-myristol-7-eoyl-[acyl-carrier protein] + NADP+ in the cytosol. 3-oxoacyl-[acyl-carrier-protein] reductase (n-C14:1) (EC 1.1.1.100), encoded by WP_014233979.1 or WP_020333736.1 or WP_020334192.1 or WP_024372813.1.
- (R)-3-hydroxy-cis-myristol-7-eoyl-[acyl-carrier protein] -> H2O + Trans-3-cis-7-myristoleoyl-[acyl-carrier protein] in the cytosol. 3-hydroxyacyl-[acyl-carrier-protein] dehydratase (n-C14:1) (EC 4.2.1.61), encoded by WP_014231880.1 or WP_014232754.1.
- H+ + NADH + Trans-3-cis-7-myristoleoyl-[acyl-carrier protein] -> NAD+ + Cis-tetradec-7-enoyl-[acyl-carrier protein] (n-C14:1) in the cytosol. Enoyl-[acyl-carrier-protein] reductase (NADH) (n-C14:1) (EC 1.3.1.9), encoded by WP_020333770.1.
- 2 D-Alanine + ATP <-> ADP + D-Alanyl-D-alanine + H+ + Phosphate in the cytosol. D-alanine-D-alanine ligase (reversible) (EC 6.3.2.4), encoded by WP_020334883.1.
- D-Alanyl-D-alanine + ATP + UDP-N-acetylmuramoyl-L-alanyl-D-gamma-glutamyl-meso-2,6-diaminopimelate -> ADP + H+ + Phosphate + UDP-N-acetylmuramoyl-L-alanyl-D-glutamyl-meso-2,6-diaminopimeloyl-D-alanyl-D-alanine in the cytosol. UDP-N-acetylmuramoyl-L-alanyl-D-glutamyl-meso-2,6-diaminopimeloyl-D-alanyl-D-alanine synthetase (EC 6.3.2.10), encoded by WP_020335886.1.
- Undecaprenyl phosphate + UDP-N-acetylmuramoyl-L-alanyl-D-glutamyl-meso-2,6-diaminopimeloyl-D-alanyl-D-alanine -> Undecaprenyl-diphospho-N-acetylmuramoyl-L-alanyl-D-glutamyl-meso-2,6-diaminopimeloyl-D-alanyl-D-alanine + UMP in the cytosol. Phospho-N-acetylmuramoyl-pentapeptide-transferase (meso-2,6-diaminopimelate) (EC 2.7.8.13), encoded by WP_014230799.1.
- UDP-N-acetyl-D-glucosamine + Undecaprenyl-diphospho-N-acetylmuramoyl-L-alanyl-D-glutamyl-meso-2,6-diaminopimeloyl-D-alanyl-D-alanine -> H+ + Undecaprenyl-diphospho-N-acetylmuramoyl-(N-acetylglucosamine)-L-ala-D-glu-meso-2,6-diaminopimeloyl-D-ala-D-ala + UDP in the cytosol. UDP-N-acetylglucosamine-N-acetylmuramyl-(pentapeptide)pyrophosphoryl-undecaprenol N-acetylglucosamine transferase (EC 2.4.1.227), encoded by WP_020335890.1.
- Ethanolamine -> Acetaldehyde + Ammonium in the cytosol. Ethanolamine ammonia-lyase (EC 4.3.1.7), encoded by WP_014233608.1 or WP_020334398.1 or (WP_014233608.1 and WP_020334398.1).
- ATP [cytosol] + CoA [cytosol] + Decanoate (n-C10:0) [periplasm] + H+ [periplasm] -> AMP [cytosol] + Decanoyl-CoA (n-C10:0CoA) [cytosol] + H+ [cytosol] + Diphosphate [cytosol]. Fatty-acid-CoA ligase (decanoate transport via vectoral Co-A coupling), encoded by WP_020333762.1 or WP_020334442.1 or WP_020336111.1.
- Decanoyl-CoA (n-C10:0CoA) + H2O -> CoA + Decanoate (n-C10:0) + H+ in the cytosol. Fatty-acid-CoA thioesterase (decanoate) (EC 3.1.2.2), encoded by WP_020332800.1.
- ATP [cytosol] + CoA [cytosol] + Dodecanoate (n-C12:0) [periplasm] + H+ [periplasm] -> AMP [cytosol] + Dodecanoyl-CoA (n-C12:0CoA) [cytosol] + H+ [cytosol] + Diphosphate [cytosol]. Fatty-acid-CoA ligase (dodecanoate transport via vectoral Co-A coupling), encoded by WP_020333762.1 or WP_020334442.1 or WP_020336111.1.
- Dodecanoyl-CoA (n-C12:0CoA) + H2O -> CoA + Dodecanoate (n-C12:0) + H+ in the cytosol. Fatty-acid-CoA thioesterase (dodecanoate) (EC 3.1.2.2), encoded by WP_020332800.1.
- ATP [cytosol] + CoA [cytosol] + H+ [periplasm] + Tetradecanoate (n-C14:0) [periplasm] -> AMP [cytosol] + H+ [cytosol] + Diphosphate [cytosol] + Tetradecanoyl-CoA (n-C14:0CoA) [cytosol]. Fatty-acid-CoA ligase (tetradecanoate transport via vectoral Co-A coupling), encoded by WP_020333762.1 or WP_020334442.1 or WP_020336111.1.
- H2O + Tetradecanoyl-CoA (n-C14:0CoA) -> CoA + H+ + Tetradecanoate (n-C14:0) in the cytosol. Fatty-acid-CoA thioesterase (tetradecanoate) (EC 3.1.2.2), encoded by WP_014234860.1 or WP_020332800.1.
- ATP [cytosol] + CoA [cytosol] + H+ [periplasm] + Tetradecenoate (n-C14:1) [periplasm] -> AMP [cytosol] + H+ [cytosol] + Diphosphate [cytosol] + Tetradecenoyl-CoA (n-C14:1CoA) [cytosol]. Fatty-acid-CoA ligase (tetradecenoate transport via vectoral Co-A coupling), encoded by WP_020333762.1 or WP_020334442.1 or WP_020336111.1.
- H2O + Tetradecenoyl-CoA (n-C14:1CoA) -> CoA + H+ + Tetradecenoate (n-C14:1) in the cytosol. Fatty-acid-CoA thioesterase (tetradecenoate), encoded by WP_020332800.1.
- ATP [cytosol] + CoA [cytosol] + H+ [periplasm] + Hexadecanoate (n-C16:0) [periplasm] -> AMP [cytosol] + H+ [cytosol] + Palmitoyl-CoA (n-C16:0CoA) [cytosol] + Diphosphate [cytosol]. Fatty-acid-CoA ligase (hexadecanoate transport via vectoral Co-A coupling), encoded by WP_020333762.1 or WP_020334442.1 or WP_020336111.1.
- H2O + Palmitoyl-CoA (n-C16:0CoA) -> CoA + H+ + Hexadecanoate (n-C16:0) in the cytosol. Fatty-acid-CoA thioesterase (hexadecanoate) (EC 3.1.2.22), encoded by WP_014234860.1 or WP_020332800.1.
- ATP [cytosol] + CoA [cytosol] + H+ [periplasm] + Hexadecenoate (n-C16:1) [periplasm] -> AMP [cytosol] + H+ [cytosol] + Hexadecenoyl-CoA (n-C16:1CoA) [cytosol] + Diphosphate [cytosol]. Fatty-acid-CoA ligase (hexadecenoate transport via vectoral Co-A coupling), encoded by WP_020333762.1 or WP_020334442.1 or WP_020336111.1.
- H2O + Hexadecenoyl-CoA (n-C16:1CoA) -> CoA + H+ + Hexadecenoate (n-C16:1) in the cytosol. Fatty-acid-CoA thioesterase (hexadecenoate), encoded by WP_014234860.1 or WP_020332800.1.
- ATP [cytosol] + CoA [cytosol] + H+ [periplasm] + Octadecanoate (n-C18:0) [periplasm] -> AMP [cytosol] + H+ [cytosol] + Diphosphate [cytosol] + Stearoyl-CoA (n-C18:0CoA) [cytosol]. Fatty-acid-CoA ligase (octadecanoate transport via vectoral Co-A coupling), encoded by WP_020333762.1 or WP_020334442.1 or WP_020336111.1.
- H2O + Stearoyl-CoA (n-C18:0CoA) -> CoA + H+ + Octadecanoate (n-C18:0) in the cytosol. Fatty-acid-CoA thioesterase (octadecanoate) (EC 3.1.2.2), encoded by WP_020332800.1.
- ATP [cytosol] + CoA [cytosol] + H+ [periplasm] + Octadecenoate (n-C18:1) [periplasm] -> AMP [cytosol] + H+ [cytosol] + Octadecenoyl-CoA (n-C18:1CoA) [cytosol] + Diphosphate [cytosol]. Fatty-acid-CoA ligase (octadecenoate transport via vectoral Co-A coupling), encoded by WP_020333762.1 or WP_020334442.1 or WP_020336111.1.
- H2O + Octadecenoyl-CoA (n-C18:1CoA) -> CoA + H+ + Octadecenoate (n-C18:1) in the cytosol. Fatty-acid-CoA thioesterase (octadecenoate), encoded by WP_020332800.1.
- ATP [cytosol] + CoA [cytosol] + H+ [periplasm] + Hexanoate (n-C6:0) [periplasm] -> AMP [cytosol] + H+ [cytosol] + Hexanoyl-CoA (n-C6:0CoA) [cytosol] + Diphosphate [cytosol]. Fatty-acid-CoA ligase (hexanoate transport via vectoral Co-A coupling), encoded by WP_020333762.1 or WP_020334442.1 or WP_020336111.1.
- H2O + Hexanoyl-CoA (n-C6:0CoA) -> CoA + H+ + Hexanoate (n-C6:0) in the cytosol. Fatty-acid-CoA thioesterase (hexanoate), encoded by WP_020332800.1.
- ATP [cytosol] + CoA [cytosol] + H+ [periplasm] + Octanoate (n-C8:0) [periplasm] -> AMP [cytosol] + H+ [cytosol] + Octanoyl-CoA (n-C8:0CoA) [cytosol] + Diphosphate [cytosol]. Fatty-acid-CoA ligase (octanoate transport via vectoral Co-A coupling), encoded by WP_020333762.1 or WP_020334442.1 or WP_020336111.1.
- H2O + Octanoyl-CoA (n-C8:0CoA) -> CoA + H+ + Octanoate (n-C8:0) in the cytosol. Fatty-acid-CoA thioesterase (octanoate), encoded by WP_020332800.1.
- Acetyl-CoA + D-Glucosamine 1-phosphate -> N-Acetyl-D-glucosamine 1-phosphate + CoA + H+ in the cytosol. Glucosamine-1-phosphate N-acetyltransferase (EC 2.3.1.157), encoded by WP_014233410.1.
- N-Acetyl-D-glucosamine 1-phosphate + H+ + UTP -> Diphosphate + UDP-N-acetyl-D-glucosamine in the cytosol. UDP-N-acetylglucosamine diphosphorylase (EC 2.7.7.23), encoded by WP_014233410.1.
- UDP-N-acetyl-D-glucosamine + Undecaprenyl phosphate -> UMP + Undecaprenyl diphospho N-acetyl-glucosamine in the cytosol. UDP-N-acetylglucosamine:undecaprenylphosphate N-acetylglucosamine -1-phosphate transferase, encoded by WP_020335737.1.
- UDP-N-acetyl-D-mannosaminouronate + Undecaprenyl diphospho N-acetyl-glucosamine -> H+ + UDP + Undecaprenyl-diphospho-N-acetylglucosamine-N-acetylmannosaminuronate in the cytosol. UDP-N-acetyl-D-mannosaminuronic acid transferase (EC 2.4.1.180), no gene assigned.
- DTDP-4-acetamido-4,6-dideoxy-D-galactose + Undecaprenyl-diphospho-N-acetylglucosamine-N-acetylmannosaminuronate -> DTDP + H+ + Undecaprenyl-diphospho N-acetylglucosamine-N-acetylmannosaminuronate-N-acetamido-4,6-dideoxy-D-galactose in the cytosol. DTDP-N-4-acetamido-4,6-dideoxy-D-galactose transferase (EC 2.4.1.325), no gene assigned.
- UDP-N-acetyl-D-glucosamine <-> UDP-N-acetyl-D-mannosamine in the cytosol. UDP-N-acetylglucosamine 2-epimerase (EC 5.1.3.14), no gene assigned.
- H2O + 2 NAD+ + UDP-N-acetyl-D-mannosamine -> 3 H+ + 2 NADH + UDP-N-acetyl-D-mannosaminouronate in the cytosol. UDP-N-acetyl-D-mannosamine oxidoreductase (EC 1.1.1.336), encoded by WP_020335773.1.
- Phosphoenolpyruvate + UDP-N-acetyl-D-glucosamine -> Phosphate + UDP-N-acetyl-3-O-(1-carboxyvinyl)-D-glucosamine in the cytosol. UDP-N-acetylglucosamine 1-carboxyvinyltransferase (EC 2.5.1.7), encoded by WP_020334485.1.
- H+ + NADPH + UDP-N-acetyl-3-O-(1-carboxyvinyl)-D-glucosamine -> NADP+ + UDP-N-acetylmuramate in the cytosol. UDP-N-acetylenolpyruvoylglucosamine reductase (EC 1.3.1.98), encoded by WP_020334019.1.
- L-Alanine + ATP + UDP-N-acetylmuramate -> ADP + H+ + Phosphate + UDP-N-acetylmuramoyl-L-alanine in the cytosol. UDP-N-acetylmuramoyl-L-alanine synthetase (EC 6.3.2.8), encoded by WP_020335891.1.
- ATP + D-Glutamate + UDP-N-acetylmuramoyl-L-alanine -> ADP + H+ + Phosphate + UDP-N-acetylmuramoyl-L-alanyl-D-glutamate in the cytosol. UDP-N-acetylmuramoyl-L-alanyl-D-glutamate synthetase (EC 6.3.2.9), encoded by WP_020335888.1.
- Meso-2,6-Diaminoheptanedioate + ATP + UDP-N-acetylmuramoyl-L-alanyl-D-glutamate -> ADP + H+ + Phosphate + UDP-N-acetylmuramoyl-L-alanyl-D-gamma-glutamyl-meso-2,6-diaminopimelate in the cytosol. UDP-N-acetylmuramoyl-L-alanyl-D-glutamyl-meso-2,6-diaminopimelate synthetase (EC 6.3.2.13), encoded by WP_020335885.1.
- DTTP + D-Glucose 1-phosphate + H+ -> DTDPglucose + Diphosphate in the cytosol. Glucose-1-phosphate thymidylyltransferase (EC 2.7.7.24), encoded by WP_020335762.1.
- DTDPglucose -> DTDP-4-dehydro-6-deoxy-D-glucose + H2O in the cytosol. DTDPglucose 4,6-dehydratase (EC 4.2.1.46), encoded by WP_020335553.1 or WP_020335757.1.
- DTDP-4-dehydro-6-deoxy-D-glucose + L-Glutamate -> 2-Oxoglutarate + DTDP-4-amino-4,6-dideoxy-D-galactose in the cytosol. DTDP-4-amino-4,6-dideoxy-D-glucose transaminase (EC 2.6.1.59), no gene assigned.
- Acetyl-CoA + DTDP-4-amino-4,6-dideoxy-D-galactose -> CoA + DTDP-4-acetamido-4,6-dideoxy-D-galactose + H+ in the cytosol. DTDP-4-amino-4,6-dideoxy-D-glucose acetyltransferase (EC 2.3.1.210), no gene assigned.
- DTDP-4-dehydro-6-deoxy-D-glucose -> DTDP-4-dehydro-6-deoxy-L-mannose in the cytosol. DTDP-4-dehydrorhamnose 3,5-epimerase (EC 5.1.3.13), encoded by WP_020335761.1.
- DTDP-4-dehydro-6-deoxy-L-mannose + H+ + NADPH -> DTDP-L-rhamnose + NADP+ in the cytosol. DTDP-4-dehydrorhamnose reductase (EC 1.1.1.133), encoded by WP_020335758.1.
- D-Glucose 1-phosphate + H+ + UTP -> Diphosphate + UDPglucose in the cytosol. UTP-glucose-1-phosphate uridylyltransferase (irreversible) (EC 2.7.7.9), encoded by WP_014233119.1.
- H2O + 2 NAD+ + UDPglucose -> 3 H+ + 2 NADH + UDP-D-glucuronate in the cytosol. UDPglucose 6-dehydrogenase (EC 1.1.1.22), encoded by WP_020335767.1.
- D-Fructose 6-phosphate + L-Glutamine -> D-Glucosamine 6-phosphate + L-Glutamate in the cytosol. Glutamine-fructose-6-phosphate transaminase (EC 2.6.1.16), encoded by WP_020335851.1.
- D-Glucosamine 1-phosphate <-> D-Glucosamine 6-phosphate in the cytosol. Phosphoglucosamine mutase (EC 5.4.2.10), encoded by WP_020333907.1.
- D-Glutamate <-> L-Glutamate in the cytosol. Glutamate racemase (EC 5.1.1.3), encoded by WP_014233294.1.
- H2O + 1D-myo-Inositol 1-phosphate -> Myo-Inositol + Phosphate in the cytosol. Myo-inositol 1-phosphatase (EC 3.1.3.25), encoded by WP_014230926.1.
- H2O + 0.02 Phosphatidylethanolamine (ecoli) -> H+ + 0.36 Hexadecanoate (n-C16:0) + 0.07 Hexadecenoate (n-C16:1) + 0.5 Octadecenoate (n-C18:1) + 0.02 Tetradecanoate (n-C14:0) + 0.05 Tetradecenoate (n-C14:1) + 0.02 Acyl-glycerophosphoethanolamine (E.coli) in the cytosol. Phosphlipase A (phosphatidylethanolamine), no gene assigned.
- H2O + 0.02 Acyl-glycerophosphoethanolamine (E.coli) -> Sn-Glycero-3-phosphoethanolamine + H+ + 0.36 Hexadecanoate (n-C16:0) + 0.07 Hexadecenoate (n-C16:1) + 0.5 Octadecenoate (n-C18:1) + 0.02 Tetradecanoate (n-C14:0) + 0.05 Tetradecenoate (n-C14:1) in the cytosol. Lysophospholipase L (acyl-glycerophosphoethanolamine), no gene assigned.
- H2O + Undecaprenyl diphosphate -> H+ + Phosphate + Undecaprenyl phosphate in the cytosol. Undecaprenyl-diphosphatase, encoded by WP_014230759.1 or WP_024372613.1.
- Undecaprenyl phosphate + Uridine 5''-diphospho-{beta}-4-deoxy-4-amino-L-arabinose -> Undecaprenyl phosphate-4-amino-4-deoxy-L-arabinose + UDP in the cytosol. Undecaprenyl phosphate 4-amino-4-deoxy L-arabinose synthase, encoded by WP_014232459.1 or WP_020335006.1.
- H2O + Undecaprenyl diphosphate -> H+ + Phosphate + Undecaprenyl phosphate in the extracellular space. Undecaprenyl-diphosphatase (periplasm), encoded by WP_014230759.1.
- H2O + Undecaprenyl diphosphate -> H+ + Phosphate + Undecaprenyl phosphate in the periplasm. Undecaprenyl-diphosphatase (periplasm), encoded by WP_014230759.1 or WP_024372613.1.
- UDPgalactose -> UDP-D-galacto-1,4-furanose in the cytosol. UDPgalactopyranose mutase (EC 5.4.99.9), encoded by WP_014230594.1.
- ATP + 0.02 1,2-Diacylglycerol (E.coli) -> ADP + H+ + 0.02 Phosphatidate (E.coli) in the cytosol. Diacylglycerol kinase, encoded by WP_014230592.1.
- H2O + 0.02 Phosphatidate (E.coli) -> Phosphate + 0.02 1,2-Diacylglycerol (E.coli) in the cytosol. Phosphatidate phosphatase, no gene assigned.

Genes: WP_014231880.1, WP_014232754.1, WP_014233979.1, WP_020333736.1, WP_020334192.1, WP_024372813.1, WP_014232490.1, WP_014232616.1, WP_020334842.1, WP_004406112.1, WP_020336159.1, WP_020335737.1, WP_020334883.1, WP_014230592.1, WP_020333770.1, WP_014233608.1, WP_020334398.1, WP_020334919.1, WP_020332800.1, WP_014234860.1, WP_020333762.1, WP_020334442.1, WP_020336111.1, WP_014233410.1, WP_020335762.1, WP_014233119.1, WP_020335851.1, WP_014233294.1, WP_014230926.1, WP_014230799.1, WP_020333907.1, WP_020335761.1, WP_020335758.1, WP_020335553.1, WP_020335757.1, WP_020335885.1, WP_020335773.1, WP_020334485.1, WP_020335890.1, WP_020335888.1, WP_020335891.1, WP_020334019.1, WP_014230759.1, WP_024372613.1, WP_014230594.1, WP_020335767.1, WP_020335886.1, WP_014232459.1, WP_020335006.1